L-cysteine biosynthesis in Neobacillus piezotolerans

Class: Amino-acid biosynthesis. Proteins placed by automatic annotation (unreviewed entries).

Sub-pathway: L-cysteine from L-serine
Step 1 of 2: serine O-acetyltransferase (EC 2.3.1.30). Genes: cysE (DRW41_20720, A0A3D8GKR8)
  L-serine + acetyl-CoA = O-acetyl-L-serine + CoA [RHEA:24560]
Step 2 of 2: cysteine synthase (EC 2.5.1.47). Genes: cysK (DRW41_21495, A0A3D8GKJ4)
  O-acetyl-L-serine + hydrogen sulfide = L-cysteine + acetate [RHEA:14829]
